Organism: Citrus clementina
Source: MapMan bin assignment (PLAZA 5.0)

CNX-CRT cycle (5):
LOC18040013, LOC18048785, LOC18045228, LOC18034084, LOC18041483

UDP-glucose glycoprotein glucosyltransferase (1):
LOC18041464

Alpha-1,2 mannosidase (1):
- LOC18050715 (mannosyl-oligosaccharide 1,2-alpha-mannosidase MNS3)

Alpha-1,2 exomannosidase (2):
- LOC18031958 (alpha-mannosidase I MNS4)
- LOC18047041 (alpha-mannosidase I MNS5)

MapMan bin: Protein homeostasis > protein quality control > ER Quality Control (ERQC) machinery > calnexin/calreticulin chaperone system
Identifier: 19.1.1.1
Parent bin: Protein homeostasis > protein quality control > ER Quality Control (ERQC) machinery
Child terms with annotated genes: Protein homeostasis > protein quality control > ER Quality Control (ERQC) machinery > calnexin/calreticulin chaperone system > CNX-CRT cycle (5); Protein homeostasis > protein quality control > ER Quality Control (ERQC) machinery > calnexin/calreticulin chaperone system > UDP-glucose glycoprotein glucosyltransferase (UGGT) (1); Protein homeostasis > protein quality control > ER Quality Control (ERQC) machinery > calnexin/calreticulin chaperone system > alpha-1,2 mannosidase (MNS) (1); Protein homeostasis > protein quality control > ER Quality Control (ERQC) machinery > calnexin/calreticulin chaperone system > alpha-1,2 exomannosidase (MNL) (2)
